Organism: Amborella trichopoda
Source: MapMan bin assignment (PLAZA 5.0)

Genes assigned to this bin (1):
- ATR0681G081

MapMan bin: Cell cycle organisation > organelle division > plastid division > peptidoglycan system > UDP-N-acetylmuramic acid pentapeptide formation > D-alanine:D-alanine ligase (DDL)
Identifier: 13.6.1.8.2.5
Parent bin: Cell cycle organisation > organelle division > plastid division > peptidoglycan system > UDP-N-acetylmuramic acid pentapeptide formation
